Carbohydrate-active enzymes of one genome, by CAZy family (locus or protein name [GenBank protein]).
Glycoside Hydrolases (GH) in 20 proteins; GlycosylTransferases (GT) in 43 proteins; Carbohydrate Esterases (CE) in 2 proteins; Carbohydrate-Binding Modules (CBM) in 5 proteins

GH3 (1): ANFP_28150 (NagZ) [BDB15495.1]
GH8 (1): ANFP_13440 [BDB14024.1]
GH13 (1): ANFP_18830 [BDB14563.1]
GH15 (3): ANFP_24880 [BDB15168.1]; ANFP_10530 (CgA) (fragment) [BDB13733.1]; ANFP_20160 (fragment) [BDB14696.1]
GH23 (3): ANFP_06890 [BDB13369.1]; ANFP_02650 [BDB12945.1]; ANFP_12420 [BDB13922.1]
GH23+CBM50+CBM50+CBM50+CBM50 (1): ANFP_04770 (MltD) [BDB13157.1]
GH57 (2): ANFP_28290 [BDB15509.1]; ANFP_28300 [BDB15510.1]
GH103 (1): ANFP_16380 [BDB14318.1]
GH186 (1): ANFP_12590 (MdoG) [BDB13939.1]
GHnc (4): ANFP_12950 [BDB13975.1]; ANFP_06480 [BDB13328.1]; ANFP_22010 [BDB14881.1]; ANFP_01810 [BDB12861.1]
GT1 (1): ANFP_07860 [BDB13466.1]
GT2 (11): ANFP_13480 (BcsA) [BDB14028.1]; ANFP_15880 [BDB14268.1]; ANFP_03050 [BDB12985.1]; ANFP_09600 [BDB13640.1]; ANFP_03040 (fragment) [BDB12984.1]; ANFP_00840 (RfbN) [BDB12764.1]; ANFP_00810 [BDB12761.1]; ANFP_02990 [BDB12979.1]; ANFP_12610 (OpgH) [BDB13941.1]; ANFP_03380 [BDB13018.1]; ANFP_16590 [BDB14339.1]
GT4 (14): ANFP_29570 [BDB15637.1]; ANFP_29830 (WcbE) [BDB15663.1]; ANFP_15700 (SpsA) [BDB14250.1]; ANFP_07870 [BDB13467.1]; ANFP_15690 (SpS) [BDB14249.1]; ANFP_18850 [BDB14565.1]; ANFP_14450 [BDB14125.1]; ANFP_15760 [BDB14256.1]; ANFP_14460 [BDB14126.1]; ANFP_00850 (fragment) [BDB12765.1]; ANFP_00820 [BDB12762.1]; ANFP_07880 [BDB13468.1]; ANFP_03010 [BDB12981.1]; ANFP_00830 [BDB12763.1]
GT4+GT4 (1): ANFP_29490 [BDB15629.1]
GT5 (1): ANFP_26760 (GlgA) [BDB15356.1]
GT9 (2): ANFP_02150 (RfaF) [BDB12895.1]; ANFP_03060 [BDB12986.1]
GT19 (1): ANFP_14780 (LpxB) [BDB14158.1]
GT21 (1): ANFP_19200 [BDB14600.1]
GT28 (1): ANFP_02800 (MurG) [BDB12960.1]
GT30 (2): ANFP_26750 (fragment) [BDB15355.1]; ANFP_03080 (KdtA) [BDB12988.1]
GT35 (2): ANFP_16130 [BDB14293.1]; ANFP_05790 (GlgP) [BDB13259.1]
GT51 (2): ANFP_20370 [BDB14717.1]; ANFP_20150 (PonA) [BDB14695.1]
GT107 (1): ANFP_29860 [BDB15666.1]
GT119 (2): ANFP_25710 (MrdB) [BDB15251.1]; ANFP_02810 (FtsW) [BDB12961.1]
GT121 (1): ANFP_03030 (fragment) [BDB12983.1]
CE4 (1): ANFP_09560 (NodB) [BDB13636.1]
CE11 (1): ANFP_02940 (LpxC) [BDB12974.1]
CBM48+GH13 (2): ANFP_28260 (GlgB) [BDB15506.1]; ANFP_18840 [BDB14564.1]
CBM50 (2): ANFP_23770 [BDB15057.1]; ANFP_00200 [BDB12700.1]

Together, these records describe Acidithiobacillus ferrooxidans NFP31.